# C5-Branched dibasic acid metabolism - Lepidochelys kempii (Atlantic ridley)
KEGG pathway lkp00660
Organism: Lepidochelys kempii (Atlantic ridley) (Eukaryotes > Animals > Reptiles > Testudines)
Projected from a reference pathway through KEGG orthologs, so not all of it need apply to this organism.
Only part of this genome's gene assignments is listed here.
Class: Metabolism > Carbohydrate metabolism

[Reactions]
  cis-Aconitate => Itaconate. cis-Aconitate <=> Itaconate + CO2 (R02243, EC 4.1.1.6). Catalysed by aconitate decarboxylase: ACOD1 (140912527), 140916816.
